# Cellular respiration > oxidative phosphorylation > NADH dehydrogenase complex > non-core modules > beta subcomplex > component NDUFB4

Organism: Medicago truncatula
Source: MapMan bin assignment (PLAZA 5.0)

Genes assigned to this bin (1):
- Medtr6g093010

Identifier: 2.4.1.4.2.4
Parent bin: Cellular respiration > oxidative phosphorylation > NADH dehydrogenase complex > non-core modules > beta subcomplex
